MapMan bin: Solute transport > carrier-mediated transport > DMT superfamily > organic cation transporter (PUP)
Species: Aquilegia oxysepala
Database: MapMan bin assignment (PLAZA 5.0)
Identifier: 24.2.1.6
Parent bin: Solute transport > carrier-mediated transport > DMT superfamily

Genes assigned to this bin (16):
Aqoxy1G00643, Aqoxy3G00389, Aqoxy3G00441, Aqoxy3G00442, Aqoxy3G02545, Aqoxy6G00393, Aqoxy6G00394, Aqoxy6G00473, Aqoxy6G00474, Aqoxy6G00476, Aqoxy6G00477, Aqoxy6G00678, Aqoxy6G00679, Aqoxy6G00680, Aqoxy6G00681, Aqoxy6G00682
